Nicotinate and nicotinamide metabolism - Thermotoga maritima MSB8
KEGG pathway tmm00760
Organism: Thermotoga maritima MSB8 (Prokaryotes > Bacteria > Thermotogota > Thermotoga)
Derived from the reference map by orthology, which does not show that the pathway is active here.
Class: Metabolism > Metabolism of cofactors and vitamins

[NAD biosynthesis, aspartate => quinolinate => NAD (module M00115, complete in this genome)]
(1) L-Aspartate => Iminoaspartate. L-Aspartate + NAD+ <=> Iminoaspartate + NADH + H+ (R07410, EC 1.4.1.21). Catalysed by aspartate dehydrogenase: Tmari_1652. Alternatively: L-Aspartate + NADP+ <=> Iminoaspartate + NADPH + H+ (R07407, EC 1.4.1.21). Catalysed by aspartate dehydrogenase: Tmari_1652.
(2) Iminoaspartate => Quinolinate. Quinolinate + 2 H2O + Orthophosphate <=> Iminoaspartate + Glycerone phosphate (R04292, EC 2.5.1.72). Catalysed by quinolinate synthase: Tmari_1653.
(3) Quinolinate => Nicotinate D-ribonucleotide. Nicotinate D-ribonucleotide + Diphosphate + CO2 <=> Quinolinate + 5-Phospho-alpha-D-ribose 1-diphosphate (R03348, EC 2.4.2.19). Catalysed by nicotinate-nucleotide pyrophosphorylase (carboxylating): Tmari_1654.
(4) Nicotinate D-ribonucleotide <=> Deamino-NAD+. ATP + Nicotinate D-ribonucleotide <=> Diphosphate + Deamino-NAD+ (R03005, EC 2.7.7.18). Catalysed by nicotinate-nucleotide adenylyltransferase: Tmari_0094.
(5) Deamino-NAD+ => NAD+. ATP + Deamino-NAD+ + Ammonia <=> AMP + Diphosphate + NAD+ (R00189, EC 6.3.1.5). Catalysed by NAD+ synthase: Tmari_0645. Alternatively: ATP + Deamino-NAD+ + L-Glutamine + H2O <=> AMP + Diphosphate + NAD+ + L-Glutamate (R00257, EC 6.3.5.1). Catalysed by NAD+ synthase (glutamine-hydrolysing): Tmari_1258.

[Further reactions]
* Nicotinate D-ribonucleotide <=> Nicotinate. Nicotinate D-ribonucleotide + Diphosphate + ADP + Orthophosphate <=> Nicotinate + 5-Phospho-alpha-D-ribose 1-diphosphate + ATP + H2O + H+ (R01724, EC 6.3.4.21). Catalysed by nicotinate phosphoribosyltransferase: Tmari_0471.
* Nicotinate D-ribonucleotide => Nicotinate D-ribonucleoside. Nicotinate D-ribonucleotide + H2O <=> Nicotinate D-ribonucleoside + Orthophosphate (R03346, EC 3.1.3.5). Catalysed by 5'/3'-nucleotidase: Tmari_1671; 5'-nucleotidase / UDP-sugar diphosphatase: UDP-sugar hydrolase (Tmari_1893).
* Nicotinate D-ribonucleoside <=> Nicotinate. Nicotinate D-ribonucleoside + Orthophosphate <=> Nicotinate + alpha-D-Ribose 1-phosphate + H+ (R02295, EC 2.4.2.1). Catalysed by purine-nucleoside phosphorylase: Tmari_1604, Tmari_1745.
* Deamino-NAD+ => Nicotinate D-ribonucleotide. Deamino-NAD+ + H2O <=> AMP + Nicotinate D-ribonucleotide (R03004, EC 3.6.1.9). Catalysed by nucleoside triphosphate diphosphatase: Tmari_0915.
* Nicotinamide => Nicotinate. Nicotinamide + H2O <=> Nicotinate + Ammonia (R01268, EC 3.5.1.19). Catalysed by nicotinamidase/pyrazinamidase: Tmari_0472.
* NAD+ => Nicotinamide D-ribonucleotide. NAD+ + H2O <=> AMP + Nicotinamide D-ribonucleotide (R00103, EC 3.6.1.9). Catalysed by nucleoside triphosphate diphosphatase: Tmari_0915.
* Nicotinamide D-ribonucleotide <=> NAD+. ATP + Nicotinamide D-ribonucleotide <=> Diphosphate + NAD+ (R00137, EC 2.7.7.18). Catalysed by nicotinate-nucleotide adenylyltransferase: Tmari_0094.
* NAD+ => NADP+. ATP + NAD+ <=> ADP + NADP+ (R00104, EC 2.7.1.23). Catalysed by NAD+ kinase: Tmari_1741.
* NAD+ => Nicotinamide. NAD+ + Histone N6-acetyl-L-lysine + H2O <=> Nicotinamide + Histone-L-lysine + O-Acetyl-ADP-ribose + H+ (R10633, EC 2.3.1.286). Catalysed by NAD-dependent protein deacetylase/lipoamidase: Tmari_0487.
* NAD+ => Nicotinamide. NAD+ + Protein N6-acetyl-L-lysine + H2O <=> Nicotinamide + Protein lysine + O-Acetyl-ADP-ribose + H+ (R10634, EC 2.3.1.286). Catalysed by NAD-dependent protein deacetylase/lipoamidase: Tmari_0487.
* Nicotinamide D-ribonucleotide => Nicotinamide-beta-riboside. Nicotinamide D-ribonucleotide + H2O <=> Nicotinamide-beta-riboside + Orthophosphate (R02323, EC 3.1.3.5). Catalysed by 5'/3'-nucleotidase: Tmari_1671; 5'-nucleotidase / UDP-sugar diphosphatase: UDP-sugar hydrolase.
* Nicotinamide-beta-riboside <=> Nicotinamide. Nicotinamide-beta-riboside + Orthophosphate <=> Nicotinamide + alpha-D-Ribose 1-phosphate (R02294, EC 2.4.2.1). Catalysed by purine-nucleoside phosphorylase: Tmari_1604, Tmari_1745.

[Modules complete in this genome]
* NAD biosynthesis, aspartate => quinolinate => NAD (M00115)
